Prephenate biosynthesis in Planococcus lenghuensis

Class: Metabolic intermediate biosynthesis. Proteins placed by automatic annotation (unreviewed entries).

Sub-pathway: prephenate from chorismate
Step 1 of 1: chorismate mutase (EC 5.4.99.5). Genes: B0X71_11430 (A0A1Q2KZK1)
  chorismate = prephenate [RHEA:13897]
